Carbohydrate-active enzymes of one genome, by CAZy family (locus or protein name [GenBank protein]).
Glycoside Hydrolases (GH) in 4 proteins; GlycosylTransferases (GT) in 28 proteins; Carbohydrate Esterases (CE) in 1 proteins; Carbohydrate-Binding Modules (CBM) in 1 proteins

GH23 (1): HPMKF10_0751 [BAW70429.1]
GH23+CBM50 (1): HPMKF10_1533 [BAW71213.1]
GH24 (1): HPMKF10_0403 (fragment) [BAW70081.1]
GH33 (1): neuraminidase [BAW70499.1]
GT2 (1): HPMKF10_0179 (WbyL) [BAW69855.1]
GT4 (1): HPMKF10_1009 (CapJ) [BAW70688.1]
GT8 (5): HPMKF10_1081 [BAW70760.1]; HPMKF10_1345 [BAW71025.1]; HPMKF10_1079 [BAW70759.1]; HPMKF10_0273 (RfaJ) (fragment) [BAW69950.1]; HPMKF10_0226 [BAW69902.1]
GT9 (4): HPMKF10_1165 [BAW70844.1]; HPMKF10_0344 (WaaC) [BAW70022.1]; HPMKF10_1255 [BAW70935.1]; HPMKF10_0521 [BAW70199.1]
GT10 (2): HPMKF10_0745 (fragment) [BAW70423.1]; HPMKF10_1051 [BAW70731.1]
GT11 (2): HPMKF10_0188 (fragment) [BAW69864.1]; HPMKF10_0187 (fragment) [BAW69863.1]
GT19 (1): HPMKF10_0541 [BAW70219.1]
GT25 (4): HPMKF10_0600 [BAW70278.1]; HPMKF10_0579 [BAW70257.1]; HPMKF10_0778 [BAW70457.1]; HPMKF10_0777 (fragment) [BAW70456.1]
GT28 (1): HPMKF10_1130 (MurG) [BAW70808.1]
GT30 (1): HPMKF10_0985 [BAW70664.1]
GT51 (1): HPMKF10_0801 [BAW70480.1]
GT82 (1): HPMKF10_0283 (fragment) [BAW69960.1]
GT119 (2): HPMKF10_0662 (MreB) [BAW70340.1]; HPMKF10_1522 (FtsW) [BAW71202.1]
GT121 (1): HPMKF10_0472 [BAW70150.1]
GTnc (1): HPMKF10_0391 (fragment) [BAW70069.1]
CE11 (1): HPMKF10_0458 (LpxC) [BAW70136.1]

Name of this entry: Helicobacter pylori MKF10.